Gluconeogenesis in Blastococcus haudaquaticus

Class: Carbohydrate biosynthesis. Proteins placed by automatic annotation (unreviewed entries).

Member: phosphoenolpyruvate carboxykinase (GTP) (EC 4.1.1.32). Genes: pckG (SAMN06272739_0989, A0A286GGW4)
  oxaloacetate + GTP = phosphoenolpyruvate + GDP + CO2 [RHEA:10388]
Member: fructose-bisphosphatase (EC 3.1.3.11). Genes: SAMN06272739_3037 (A0A286H0C0)
  beta-D-fructose 1,6-bisphosphate + H2O = beta-D-fructose 6-phosphate + phosphate [RHEA:11064]
Member: pyruvate, water dikinase (EC 2.7.9.2). Genes: SAMN06272739_3540 (A0A286H3N0)
  pyruvate + ATP + H2O = phosphoenolpyruvate + AMP + phosphate + 2 H(+) [RHEA:11364]
Member: triose-phosphate isomerase (EC 5.3.1.1). Genes: tpiA (SAMN06272739_2083, A0A286GTM3)
  D-glyceraldehyde 3-phosphate = dihydroxyacetone phosphate [RHEA:18585]
